MapMan bin: RNA processing > ribonuclease activities > RNA-dependent RNase P complex > component POP1
Species: Beta vulgaris
Database: MapMan bin assignment (PLAZA 5.0)
Identifier: 16.6.3.1
Parent bin: RNA processing > ribonuclease activities > RNA-dependent RNase P complex

Genes assigned to this bin (1):
- EL10As5g23552
